Organism: Plectonema cf. radiosum LEGE 06105. Proteins placed by automatic annotation (unreviewed entries).

Sub-pathway: spermidine from putrescine
Step 1 of 1: spermidine synthase (EC 2.5.1.16). Genes: speE (IQ247_23295, A0A8J7F7J2), speE (IQ247_25595, A0A8J7JWU1)
  S-adenosyl 3-(methylsulfanyl)propylamine + putrescine = S-methyl-5'-thioadenosine + spermidine + H(+) [RHEA:12721]

Pathway: spermidine biosynthesis (amine and polyamine biosynthesis) in Plectonema cf. radiosum LEGE 06105.
